Porphyrin metabolism - Kineothrix sedimenti
KEGG pathway ksi00860
Organism: Kineothrix sedimenti (Prokaryotes > Bacteria > Clostridia > Kineothrix)
Genes are placed on KEGG's reference pathway by orthology. The organism may not use every step.
Only part of this genome's gene assignments is listed here.
Class: Metabolism > Metabolism of cofactors and vitamins

Porphyrins are a group of chemical compounds with the backbone ring structure consisting of four linked pyrrole units. Metal complexes of porphyrins, as well as those of corrinoids with the one-carbon shorter ring structure, play important biological roles. They include iron-containing heme, magnesium-containing chlorophyll, nickel-containing coenzyme F430 and cobalt-containing cobamide (such as vitamin B12 coenzyme) as shown in this map.

Reactions
  Cobalt-sirohydrochlorin => Cobalt-factor III. Cobalt-sirohydrochlorin + S-Adenosyl-L-methionine <=> Cobalt-factor III + S-Adenosyl-L-homocysteine (R05808, EC 2.1.1.151). Catalysed by precorrin-2/cobalt-factor-2 C20-methyltransferase: cobI (V6984_07660).
  Cobalt-factor III => Cobalt-precorrin 4. S-Adenosyl-L-methionine + Cobalt-factor III + Reduced acceptor <=> S-Adenosyl-L-homocysteine + Cobalt-precorrin 4 + Acceptor (R11580, EC 2.1.1.272). Catalysed by precorrin-3B C17-methyltransferase / cobalt-factor III methyltransferase: cobJ (V6984_07605).
  Cobalt-precorrin 4 => Cobalt-precorrin 5A. Cobalt-precorrin 4 + S-Adenosyl-L-methionine <=> Cobalt-precorrin 5A + S-Adenosyl-L-homocysteine (R05810, EC 2.1.1.271). Catalysed by precorrin-4/cobalt-precorrin-4 C11-methyltransferase: cobM (V6984_07595).
  Cobalt-precorrin 5B => Cobalt-precorrin 6. Cobalt-precorrin 5B + S-Adenosyl-L-methionine <=> Cobalt-precorrin 6 + S-Adenosyl-L-homocysteine (R07773, EC 2.1.1.195). Catalysed by cobalt-precorrin-5B (C1)-methyltransferase: cbiD (V6984_07590).
  Precorrin 2 => Precorrin 3A. S-Adenosyl-L-methionine + Precorrin 2 <=> S-Adenosyl-L-homocysteine + Precorrin 3A + H+ (R03948, EC 2.1.1.130). Catalysed by precorrin-2/cobalt-factor-2 C20-methyltransferase: cobI.
  Precorrin 3B => Precorrin 4. S-Adenosyl-L-methionine + Precorrin 3B <=> S-Adenosyl-L-homocysteine + Precorrin 4 (R05180, EC 2.1.1.131). Catalysed by precorrin-3B C17-methyltransferase / cobalt-factor III methyltransferase: cobJ.
  Precorrin 4 => Precorrin 5. S-Adenosyl-L-methionine + Precorrin 4 <=> S-Adenosyl-L-homocysteine + Precorrin 5 (R05181, EC 2.1.1.133). Catalysed by precorrin-4/cobalt-precorrin-4 C11-methyltransferase: cobM.
  L-Glutamate => L-Glutamyl-tRNA(Glu). tRNA(Glu) + L-Glutamate + ATP <=> L-Glutamyl-tRNA(Glu) + Diphosphate + AMP (R05578, EC 6.1.1.17). Catalysed by glutamyl-tRNA synthetase: gltX (V6984_12065).
  Adenosyl cobyrinate hexaamide => Adenosyl cobinamide. ATP + Adenosyl cobyrinate hexaamide + (R)-1-Aminopropan-2-ol <=> ADP + Orthophosphate + Adenosyl cobinamide (R07302, EC 6.3.1.10). Catalysed by adenosylcobinamide-phosphate synthase: cbiB (V6984_07575).
  Adenosyl cobyrinate hexaamide => Adenosyl cobinamide phosphate. Adenosyl cobyrinate hexaamide + D-1-Aminopropan-2-ol O-phosphate + ATP <=> Adenosyl cobinamide phosphate + ADP + Orthophosphate (R06529, EC 6.3.1.10). Catalysed by adenosylcobinamide-phosphate synthase: cbiB.
  Dimethylbenzimidazole => N1-(5-Phospho-alpha-D-ribosyl)-5,6-dimethylbenzimidazole. Nicotinate D-ribonucleotide + Dimethylbenzimidazole <=> Nicotinate + N1-(5-Phospho-alpha-D-ribosyl)-5,6-dimethylbenzimidazole + H+ (R04148, EC 2.4.2.21). Catalysed by nicotinate-nucleotide--dimethylbenzimidazole phosphoribosyltransferase: cobT (V6984_07550).

Modules complete in this genome
  Cobalamin biosynthesis, cobyrinate a,c-diamide => cobalamin (M00122)
